Nucleotide Salvage Pathway in Algoriphagus ratkowskyi DSM 22686
Subsystem of EMBL GEMs Algoriphagus ratkowskyi DSM 22686, a genome-scale metabolic model of Algoriphagus ratkowskyi DSM 22686. It holds 88 reactions and 39 genes.
The model file names no subsystems; reactions are grouped by the subsystem or pathway that their identifiers have in BiGG, VMH, KEGG or MetaCyc, so a group may be only a fragment of its pathway.

- AMP + ATP <-> 2 ADP in the cytosol. Adenylate kinase (EC 2.7.4.3), encoded by WP_086503208.1.
- AMP + GTP <-> ADP + GDP in the cytosol. Adentylate kinase (GTP) (EC 2.7.4.4), encoded by WP_086500202.1 or WP_086503208.1.
- 2 ATP + H+ -> P1,P4-Bis(5'-adenosyl) tetraphosphate + Diphosphate in the cytosol. Ap4A synthetase (EC 2.7.7), encoded by WP_086503152.1.
- P1,P4-Bis(5'-adenosyl) tetraphosphate + H2O -> 2 ADP + 2 H+ in the cytosol. Ap4A hydrolase (EC 3.6.1.41), no gene assigned.
- ATP + H+ + H2O -> ITP + Ammonium in the cytosol. ATP amine hydrolysis (spontaneous) (EC 3.5.4.18), spontaneous (no gene).
- AMP + ITP <-> ADP + IDP in the cytosol. Adentylate kinase (ITP), encoded by WP_086503208.1.
- H2O + ITP -> H+ + IDP + Phosphate in the cytosol. Nucleoside-triphosphatase (ITP) (EC 3.6.1.5), encoded by WP_086500111.1 or WP_086500776.1.
- H2O + ITP -> H+ + IMP + Diphosphate in the cytosol. Nucleoside triphosphate pyrophosphorylase (itp) (EC 3.6.1.8), encoded by WP_086499522.1 or WP_086502141.1.
- Cytosine + H+ + H2O -> Ammonium + Uracil in the cytosol. Cytosine deaminase (EC 3.5.4.1), encoded by WP_086500872.1.
- Deoxyuridine + Phosphate <-> 2-Deoxy-D-ribose 1-phosphate + Uracil in the cytosol. Deoxyuridine phosphorylase (EC 2.4.2.4), encoded by WP_086499174.1.
- Deoxyadenosine + Phosphate <-> 2-Deoxy-D-ribose 1-phosphate + Adenine in the cytosol. Purine-nucleoside phosphorylase (Deoxyadenosine) (EC 2.4.2.1), encoded by WP_086499174.1.
- Deoxyguanosine + Phosphate <-> 2-Deoxy-D-ribose 1-phosphate + Guanine in the cytosol. Purine-nucleoside phosphorylase (Deoxyguanosine) (EC 2.4.2.4), encoded by WP_086499174.1.
- Deoxyinosine + Phosphate <-> 2-Deoxy-D-ribose 1-phosphate + Hypoxanthine in the cytosol. Purine-nucleoside phosphorylase (Deoxyinosine) (EC 2.4.2.4), encoded by WP_086499174.1.
- H2O + Hypoxanthine + NAD+ -> H+ + NADH + Xanthine in the cytosol. Hypoxanthine dehydrogenase (EC 1.17.1.4), encoded by WP_086501385.1.
- Phosphate + Xanthosine <-> Alpha-D-Ribose 1-phosphate + Xanthine in the cytosol. Purine-nucleoside phosphorylase (Xanthosine) (EC 2.4.2.1), encoded by WP_086499174.1.
- Adenosine + Phosphate <-> Adenine + Alpha-D-Ribose 1-phosphate in the cytosol. Purine-nucleoside phosphorylase (Adenosine) (EC 2.4.2.1), encoded by WP_086499174.1.
- Adenine + H+ + H2O -> Hypoxanthine + Ammonium in the cytosol. Adenine deaminase (EC 3.5.4.2), encoded by WP_086499946.1 or WP_086503048.1.
- Inosine + Phosphate <-> Hypoxanthine + Alpha-D-Ribose 1-phosphate in the cytosol. Purine-nucleoside phosphorylase (Inosine) (EC 2.4.2.15), encoded by WP_086499174.1.
- Guanosine + Phosphate <-> Guanine + Alpha-D-Ribose 1-phosphate in the cytosol. Purine-nucleoside phosphorylase (Guanosine) (EC 2.4.2.15), encoded by WP_086499174.1.
- H2O + NAD+ + Xanthine -> H+ + NADH + Urate in the cytosol. Xanthine dehydrogenase (EC 1.17.1.4), encoded by WP_086501385.1.
- 5-Phospho-alpha-D-ribose 1-diphosphate + Uracil -> Diphosphate + UMP in the cytosol. Uracil phosphoribosyltransferase (EC 2.4.2.9), encoded by WP_086499998.1 or WP_086500117.1 or WP_086500546.1.
- H2O + UMP -> Phosphate + Uridine in the cytosol. 5'-nucleotidase (UMP) (EC 3.1.3.5), encoded by WP_086501111.1 or WP_086501620.1.
- ATP + Uridine -> ADP + H+ + UMP in the cytosol. Uridine kinase  ATPUridine (EC 2.7.1.48), encoded by WP_086502140.1.
- ATP + UMP <-> ADP + UDP in the cytosol. UMP kinase (EC 2.7.4.4), encoded by WP_086499948.1 or WP_086500231.1.
- GTP + Uridine -> GDP + H+ + UMP in the cytosol. Uridine kinase (GTP:Uridine) (EC 2.7.1.48), encoded by WP_086502140.1.
- ATP + CMP <-> ADP + CDP in the cytosol. Cytidylate kinase (CMP) (EC 2.7.4.25), encoded by WP_086499948.1.
- ATP + CDP <-> ADP + CTP in the cytosol. Nucleoside-diphosphate kinase (ATP:CDP) (EC 2.7.4.6), encoded by WP_086502017.1.
- CTP + H2O -> CDP + H+ + Phosphate in the cytosol. Nucleoside-triphosphatase (CTP) (EC 3.6.1.5), encoded by WP_086500111.1.
- CDP + H+ + Phosphoenolpyruvate -> CTP + Pyruvate in the cytosol. Pyruvate kinase(4) (EC 2.7.1.40), encoded by WP_086497832.1.
- CTP + H2O -> CMP + H+ + Diphosphate in the cytosol. Nucleoside triphosphate pyrophosphorylase (ctp) (EC 3.6.1.8), encoded by WP_086499522.1.
- CTP + Reduced thioredoxin -> DCTP + H2O + Oxidized thioredoxin in the cytosol. Ribonucleoside triphosphate reductase  CTP (EC 1.17.4.2), encoded by WP_086501663.1.
- ATP + DCDP <-> ADP + DCTP in the cytosol. Nucleoside-diphosphate kinase (ATP:dCDP) (EC 2.7.4.6), encoded by WP_086502017.1.
- DCTP + H2O -> DCMP + H+ + Diphosphate in the cytosol. Nucleoside triphosphate pyrophosphorylase (dctp) (EC 3.6.1.65), encoded by WP_086499522.1.
- ATP + DCMP <-> ADP + DCDP in the cytosol. Cytidylate kinase (dCMP) (EC 2.7.4.25), encoded by WP_086499948.1.
- DCMP + H2O -> Deoxycytidine + Phosphate in the cytosol. 5'-nucleotidase (dCMP) (EC 3.1.3.89), encoded by WP_086501620.1.
- Deoxycytidine + H+ + H2O -> Deoxyuridine + Ammonium in the cytosol. Deoxycytidine deaminase (EC 3.5.4.5), encoded by WP_086499097.1.
- ATP + Deoxyuridine -> ADP + DUMP + H+ in the cytosol. Deoxyuridine kinase (ATP:Deoxyuridine) (EC 2.7.1.21), encoded by WP_086502076.1.
- DUMP + H2O -> Deoxyuridine + Phosphate in the cytosol. 5'-nucleotidase (dUMP) (EC 3.1.3.89), encoded by WP_086501111.1 or WP_086501620.1.
- DUMP + 5,10-Methylenetetrahydrofolate -> 7,8-Dihydrofolate + DTMP in the cytosol. Thymidylate synthase (EC 2.1.1.45), encoded by WP_086498389.1.
- ATP + DTMP <-> ADP + DTDP in the cytosol. DTMP kinase (EC 2.7.4.9), no gene assigned.
- ATP + DTDP <-> ADP + DTTP in the cytosol. Nucleoside-diphosphate kinase (ATP:dTDP) (EC 2.7.4.6), encoded by WP_086502017.1.
- DTTP + H2O -> DTMP + H+ + Diphosphate in the cytosol. Nucleoside triphosphate pyrophosphorylase (dttp) (EC 3.6.1.19), encoded by WP_086499522.1.
- DTMP + H2O -> Phosphate + Thymidine in the cytosol. 5'-nucleotidase (dTMP) (EC 3.1.3.89), encoded by WP_086501111.1 or WP_086501620.1.
- ATP + Thymidine -> ADP + DTMP + H+ in the cytosol. Thymidine kinase (ATP:thymidine) (EC 2.7.1.21), encoded by WP_086502076.1.
- ATP + DUMP <-> ADP + DUDP in the cytosol. Uridylate kinase (dUMP) (EC 2.7.4.9), encoded by WP_086499948.1.
- ATP + DUDP <-> ADP + DUTP in the cytosol. Nucleoside-diphosphate kinase (ATP:dUDP) (EC 2.7.4.6), encoded by WP_086502017.1.
- DUTP + H2O -> DUMP + H+ + Diphosphate in the cytosol. DUTP diphosphatase (EC 3.6.1.23), encoded by WP_086499522.1.
- CDP + Reduced thioredoxin -> DCDP + H2O + Oxidized thioredoxin in the cytosol. Ribonucleoside-diphosphate reductase (CDP) (EC 1.17.4.1), encoded by WP_086499071.1 or WP_086499611.1.
- 2 GTP -> 2 Diphosphate + Cyclic diguanosine monophosphate in the cytosol. Diguanylate cyclase, encoded by WP_086497816.1 or WP_086497928.1 or WP_086499625.1 or WP_086500972.1 or WP_086501770.1.
- GTP + H+ + H2O -> Ammonium + XTP in the cytosol. GTP amine hydrolysis (spontaneous), spontaneous (no gene).
- H2O + XTP -> H+ + Diphosphate + Xanthosine 5'-phosphate in the cytosol. Nucleoside triphosphate pyrophosphorylase (xtp) (EC 3.6.1.66), encoded by WP_086502141.1.
- H2O + Xanthosine 5'-phosphate -> Phosphate + Xanthosine in the cytosol. 5'-nucleotidase (XMP) (EC 3.1.3.5), encoded by WP_086501620.1.
- H2O + 5-Phosphoguanylyl(3->5)guanosine -> 2 GMP + H+ in the cytosol. Linear diguanylate phosphodiesterase, no gene assigned.
- ATP + GMP <-> ADP + GDP in the cytosol. Guanylate kinase (GMP:ATP) (EC 2.7.4.8), encoded by WP_086500202.1.
- GMP + H2O -> Guanosine + Phosphate in the cytosol. 5'-nucleotidase (GMP) (EC 3.1.3.5), encoded by WP_086501620.1.
- ATP + GDP <-> ADP + GTP in the cytosol. Nucleoside-diphosphate kinase (ATP:GDP) (EC 2.7.4.6), encoded by WP_086502017.1.
- ATP + UDP <-> ADP + UTP in the cytosol. Nucleoside-diphosphate kinase (ATP:UDP) (EC 2.7.4.6), encoded by WP_086502017.1.
- H2O + UTP -> H+ + Diphosphate + UMP in the cytosol. Nucleoside triphosphate pyrophosphorylase (utp) (EC 3.6.1.8), encoded by WP_086499522.1.
- Reduced thioredoxin + UTP -> DUTP + H2O + Oxidized thioredoxin in the cytosol. Ribonucleoside triphosphate reductase  UTP (EC 1.17.4.2), encoded by WP_086501663.1.
- ATP + H+ + Nicotinate D-ribonucleotide <-> Deamino-NAD+ + Diphosphate in the cytosol. Nicotinate-nucleotide adenylyltransferase (EC 2.7.7.18), encoded by WP_086500207.1.
- CMP + H2O -> Cytidine + Phosphate in the cytosol. 5'-nucleotidase (CMP) (EC 3.1.3.91), encoded by WP_086501620.1 or WP_086502714.1.
- Cytidine + H+ + H2O -> Ammonium + Uridine in the cytosol. Cytidine deaminase (EC 3.5.4.5), encoded by WP_086499097.1.
- ATP + Cytidine -> ADP + CMP + H+ in the cytosol. ATP:cytidine 5'-phosphotransferase (EC 2.7.1.48), encoded by WP_086502140.1.
- Cytidine + GTP -> CMP + GDP + H+ in the cytosol. Cytidine kinase (GTP) (EC 2.7.1.48), encoded by WP_086502140.1.
- AMP + H2O -> Adenosine + Phosphate in the cytosol. 5'-nucleotidase (AMP) (EC 3.1.3.5), encoded by WP_086501620.1 or WP_086502714.1.
- Adenosine + ATP -> ADP + AMP + H+ in the cytosol. Adenosine kinase (EC 2.7.1.74), encoded by WP_086501875.1 or WP_086503069.1 or WP_086503208.1.
- GTP + H2O -> GDP + H+ + Phosphate in the cytosol. Nucleoside-triphosphatase (GTP) (EC 3.6.5.6), encoded by WP_086500111.1.
- GTP + H2O -> GMP + H+ + Diphosphate in the cytosol. Nucleoside triphosphate pyrophosphorylase (gtp) (EC 3.6.1.8), encoded by WP_086499522.1.
- ATP + H2O -> AMP + H+ + Diphosphate in the cytosol. Nucleoside triphosphate pyrophosphorylase (atp) (EC 3.6.1.8), encoded by WP_086499522.1.
- H+ + Phosphoenolpyruvate + UDP -> Pyruvate + UTP in the cytosol. Pyruvate kinase(2) (EC 2.7.1.40), encoded by WP_086497832.1.
- GDP + H+ + Phosphoenolpyruvate -> GTP + Pyruvate in the cytosol. Pyruvate kinase(3) (EC 2.7.1.40), encoded by WP_086497832.1.
- ADP + Reduced thioredoxin -> DADP + H2O + Oxidized thioredoxin in the cytosol. Ribonucleoside-diphosphate reductase (ADP) (EC 1.17.4.1), encoded by WP_086499071.1 or WP_086499611.1.
- ATP + DAMP <-> ADP + DADP in the cytosol. Deoxyadenylate kinase (EC 2.7.4.3), encoded by WP_086501710.1 or WP_086503208.1.
- ATP + DADP <-> ADP + DATP in the cytosol. Nucleoside-diphosphate kinase (ATP:dADP) (EC 2.7.4.6), encoded by WP_086502017.1.
- DATP + H+ + H2O -> DITP + Ammonium in the cytosol. DATP amine hydrolysis (spontaneous), spontaneous (no gene).
- DITP + H2O -> DIMP + H+ + Diphosphate in the cytosol. Nucleoside triphosphate pyrophosphorylase (ditp) (EC 3.6.1.66), encoded by WP_086499522.1 or WP_086502141.1.
- DIMP + H2O -> Deoxyinosine + Phosphate in the cytosol. 5'-nucleotidase (dIMP), no gene assigned.
- DATP + H2O -> DAMP + H+ + Diphosphate in the cytosol. Nucleoside triphosphate pyrophosphorylase (datp) (EC 3.6.1.19), encoded by WP_086499522.1.
- DAMP + H2O -> Deoxyadenosine + Phosphate in the cytosol. 5'-nucleotidase (dAMP) (EC 3.1.3.89), encoded by WP_086501620.1.
- GDP + Reduced thioredoxin -> DGDP + H2O + Oxidized thioredoxin in the cytosol. Ribonucleoside-diphosphate reductase (GDP) (EC 1.17.4.1), encoded by WP_086499071.1 or WP_086499611.1.
- ATP + DGMP <-> ADP + DGDP in the cytosol. Deoxyguanylate kinase (dGMP:ATP) (EC 2.7.4.8), encoded by WP_086500202.1.
- ATP + DGDP <-> ADP + DGTP in the cytosol. Nucleoside-diphosphate kinase (ATP:dGDP) (EC 2.7.4.6), encoded by WP_086502017.1.
- DGTP + H2O -> DGMP + H+ + Diphosphate in the cytosol. Nucleoside triphosphate pyrophosphorylase (dgtp) (EC 3.6.1.19), encoded by WP_086499522.1.
- DGMP + H2O -> Deoxyguanosine + Phosphate in the cytosol. 5'-nucleotidase (dGMP) (EC 3.1.3.89), encoded by WP_086501620.1.
- DGTP + H2O -> Deoxyguanosine + Inorganic triphosphate in the cytosol. Nucleoside triphosphate tripolyhydrolase (EC 3.1.5.1), encoded by WP_086500878.1.
- Reduced thioredoxin + UDP -> DUDP + H2O + Oxidized thioredoxin in the cytosol. Ribonucleoside-diphosphate reductase (UDP) (EC 1.17.4.1), encoded by WP_086499071.1 or WP_086499611.1.
- ATP + Reduced thioredoxin -> DATP + H2O + Oxidized thioredoxin in the cytosol. Ribonucleoside triphosphate reductase  ATP (EC 1.17.4.2), encoded by WP_086501663.1.
- GTP + Reduced thioredoxin -> DGTP + H2O + Oxidized thioredoxin in the cytosol. Ribonucleoside triphosphate reductase  GTP (EC 1.17.4.2), encoded by WP_086501663.1.

Genes: WP_086499946.1, WP_086503048.1, WP_086503208.1, WP_086500202.1, WP_086501875.1, WP_086503069.1, WP_086503152.1, WP_086500872.1, WP_086499097.1, WP_086502140.1, WP_086499948.1, WP_086501710.1, WP_086497816.1, WP_086497928.1, WP_086499625.1, WP_086500972.1, WP_086501770.1, WP_086502076.1, WP_086499174.1, WP_086499522.1, WP_086501385.1, WP_086502017.1, WP_086500207.1, WP_086501111.1, WP_086501620.1, WP_086502714.1, WP_086500111.1, WP_086500776.1, WP_086502141.1, WP_086500878.1, WP_086497832.1, WP_086499071.1, WP_086499611.1, WP_086501663.1, WP_086498389.1, WP_086500231.1, WP_086499998.1, WP_086500117.1, WP_086500546.1